Amino acid metabolism > biosynthesis > pyruvate family > pyruvate-derived amino acids > leucine > isopropylmalate isomerase heterodimer > large subunit
Tarenaya hassleriana, MapMan bin assignment (PLAZA 5.0)

Identifier: 4.1.3.2.5.2.1
Parent bin: Amino acid metabolism > biosynthesis > pyruvate family > pyruvate-derived amino acids > leucine > isopropylmalate isomerase heterodimer

Genes assigned to this bin (2):
- THA.LOC104821631
- THA.LOC104808742
